Organism: Zostera marina
Source: MapMan bin assignment (PLAZA 5.0)

Genes assigned to this bin (1):
- Zosma01g02920

MapMan bin: Cytoskeleton organisation > microtubular network > microtubule Tubulin heterodimer formation > gamma-Tubulin Ring Complex (gamma-TuRC) > component GCP3
Identifier: 20.1.2.1.3
Parent bin: Cytoskeleton organisation > microtubular network > microtubule Tubulin heterodimer formation > gamma-Tubulin Ring Complex (gamma-TuRC)
